One subsystem of Path2Models BMID000000140520, a genome-scale metabolic model of Medicago truncatula: 3 reactions and 5 genes.
The model assigns no subsystems; reactions are grouped by the KEGG pathway of their KEGG reaction, so a group may be only a fragment of its pathway. Arrows are two-way because the pipeline did not curate directions.

- H2O + L-glutamine zwitterion <=> NH4(+) + L-glutamate in the intracellular. L-Glutamine amidohydrolase (EC 1.4.1.13, 1.4.7.1, 3.5.1.2, 3.5.1.38, 4.3.3.6, 6.3.5.4, 6.3.5.5), encoded by MTR_3g065250 or MTR_5g077950 or MTR_6g071070. KEGG R00256.
- H2O + NAD(+) + L-glutamate <=> H(+) + NADH(2-) + NH4(+) + 2-oxoglutarate in the intracellular. L-glutamate:NAD+ oxidoreductase (deaminating) (EC 1.4.1.2, 1.4.1.3, 1.4.1.4), encoded by MTR_5g013470 or MTR_6g029460. KEGG R00243.
- H2O + NADP(+) + L-glutamate <=> H(+) + NH4(+) + 2-oxoglutarate + NADPH in the intracellular. L-Glutamate:NADP+ oxidoreductase (deaminating) (EC 1.4.1.13, 1.4.1.2, 1.4.1.3, 1.4.1.4), encoded by MTR_5g013470 or MTR_6g029460. KEGG R00248.

Subsystem: D-Glutamine and D-glutamate metabolism